Organism: Lonicera japonica
Source: MapMan bin assignment (PLAZA 5.0)

Pre-40S nuclear assembly (31):
Lj4A548T13, Lj2C361G9, Lju361C7T5, Lj5A68G59, Lj1C40T13, Lju361A7T16, Lj8C108T5, Lj1C59T1, Lj9A420T39, Lj3C1008T11, Lju237A1T66, Lj1A186T33, Lj2C266G9, Lj4C72T17, Lju361C5T0, Lj1P543T22, Lj6A285T31, Lj3C885T17, Lj4A576G37, Lj4C850T6, Lj7A661T48, Lj4A201T52, Lj6A285T32, Lj1A1163T35, Lj4A757T32,
Lj7A7T32, Lj8C46T11, Lj2A1196T50, Lj5C171T17, Lj1C808T9, Lj6A775T24

Pre-40S nuclear export (5):
Lj4A486G10, Lj4C484T3, Lj1P897T22, Lj4C792T1, Lju124A7T24

MapMan bin: Protein biosynthesis > ribosome biogenesis > small ribosomal subunit (SSU) > SSU processome
Identifier: 17.1.3.2
Parent bin: Protein biosynthesis > ribosome biogenesis > small ribosomal subunit (SSU)
Child terms with annotated genes: Protein biosynthesis > ribosome biogenesis > small ribosomal subunit (SSU) > SSU processome > pre-40S ribosomal subunit nuclear assembly (31); Protein biosynthesis > ribosome biogenesis > small ribosomal subunit (SSU) > SSU processome > pre-40S ribosomal subunit nuclear export (5)
